Protein biosynthesis > organelle machinery > mitochondrial ribosome > small ribosomal subunit proteome > component mtRPS3
Trochodendron aralioides, MapMan bin assignment (PLAZA 5.0)

Identifier: 17.7.1.2.2
Parent bin: Protein biosynthesis > organelle machinery > mitochondrial ribosome > small ribosomal subunit proteome

Genes assigned to this bin (1):
- TAR358G0001
